L-proline biosynthesis in Mongoliitalea lutea

Class: Amino-acid biosynthesis. Proteins placed by automatic annotation (unreviewed entries).

Sub-pathway: L-glutamate 5-semialdehyde from L-glutamate
Step 1 of 2: glutamate 5-kinase (EC 2.7.2.11). Genes: proB (GCM10008106_33870, A0A8J3G6Q5)
  L-glutamate + ATP = L-glutamyl 5-phosphate + ADP [RHEA:14877]
Step 2 of 2: glutamate-5-semialdehyde dehydrogenase (EC 1.2.1.41). Genes: proA (GCM10008106_33880, A0A8J3D4N9)
  L-glutamate 5-semialdehyde + phosphate + NADP(+) = L-glutamyl 5-phosphate + NADPH + H(+) [RHEA:19541]

Sub-pathway: L-proline from L-glutamate 5-semialdehyde
Step 1 of 1: pyrroline-5-carboxylate reductase (EC 1.5.1.2). Genes: proC (GCM10008106_33680, A0A8J3CYT9)
  L-proline + NAD(+) = (S)-1-pyrroline-5-carboxylate + NADH + 2 H(+) [RHEA:14105]
  L-proline + NADP(+) = (S)-1-pyrroline-5-carboxylate + NADPH + 2 H(+) [RHEA:14109]

Not placed at a step:
Other members. Genes: rocD (GCM10008106_13400, A0A8J3CWG6)
